One subsystem of EMBL GEMs Caloranaerobacter ferrireducens DY22619, a genome-scale metabolic model of Caloranaerobacter ferrireducens DY22619: 8 reactions and 7 genes.
The model file names no subsystems; reactions are grouped by the subsystem or pathway that their identifiers have in BiGG, VMH, KEGG or MetaCyc, so a group may be only a fragment of its pathway.

1. Acetate kinase, EC 2.7.2.15
   Acetate + ATP <-> Acetyl phosphate + ADP  (cytosol)
   Genes: WP_069650229.1

2. Phosphotransacetylase, EC 2.3.1.8
   Acetyl-CoA + Phosphate <-> Acetyl phosphate + CoA  (cytosol)
   Genes: WP_069650818.1

3. Alcohol dehydrogenase (ethanol), EC 1.1.1.71
   Ethanol + NAD+ <-> Acetaldehyde + H+ + NADH  (cytosol)
   Genes: WP_069649803.1

4. Aldose reductase (acetol)
   Acetol + H+ + NADPH -> (S)-Propane-1,2-diol + NADP+  (cytosol)

5. Lactate racemase, EC 5.1.2.1
   L-Lactate <-> D-Lactate  (cytosol)

6. Sodium transport out via ABC system, EC 3.6.3.15, 3.6.3.7
   ATP [cytosol] + H2O [cytosol] + Sodium [cytosol] -> ADP [cytosol] + H+ [cytosol] + Phosphate [cytosol] + Sodium [extracellular space]
   Genes: WP_069651016.1 and WP_069651017.1

7. Oxaloacetate decarboxylase, EC 4.1.1.3
   H+ + Oxaloacetate -> CO2 + Pyruvate  (cytosol)
   Genes: WP_069649511.1

8. Succinyl-CoA:acetate CoA transferase, EC 2.8.3.18
   Acetate + Succinyl-CoA <-> Acetyl-CoA + Succinate  (cytosol)
   Genes: WP_069650695.1

Genes: WP_069650229.1, WP_069649803.1, WP_069651016.1, WP_069651017.1, WP_069649511.1, WP_069650818.1, WP_069650695.1

Subsystem: Pyruvate metabolism